Xenobiotics metabolism in Streptococcus vestibularis ATCC 49124
Subsystem of AGORA2 Streptococcus vestibularis ATCC 49124, a genome-scale metabolic model of Streptococcus vestibularis ATCC 49124, version 2.01. It holds 22 reactions and 14 genes.

reaction | equation | compartment | EC | gene rule | PMID
alcophosphamide:NAD+ oxidoreductase | Aldophosphamide + H+ + NADH <=> Alcophosphamide + NAD+ | cytosol | - | HMPREF9425_RS00600 or HMPREF9425_RS05295 | -
2-carboxybenzaldehyde dehydrogenase | H2O + NAD+ + o-Formylbenzoic acid <=> 2 H+ + NADH + Phthalate | cytosol | - | WP_003096845.1 or HMPREF9425_RS03525 | -
cis-3-Chloro-2-propene-1-ol:NAD+ oxidoreductase | cis-3-Chloro-2-propene-1-ol + NAD+ <=> cis-3-Chloroallyl aldehyde + H+ + NADH | cytosol | - | HMPREF9425_RS00600 or HMPREF9425_RS05295 | -
Cyromazine hydrolase | Cyclopropylmelamine + H2O + H+ <=> N-Cyclopropylammeline + Ammonium | cytosol | - | HMPREF9425_RS01260 | -
N-Cyclopropylammeline Hydrolase | N-Cyclopropylammeline + H2O + H+ <=> N-Cyclopropylammelide + Ammonium | cytosol | - | HMPREF9425_RS01260 | -
N-Cyclopropylammelide Hydrolase | N-Cyclopropylammelide + H2O + H+ <=> Cyanuric acid + Cyclopropylamine | cytosol | - | HMPREF9425_RS01260 | -
Dichloromethane chloride-lyase (chloride-hydrolysing) | Dichloromethane + H2O <=> 2 Hydrochloric Acid + formaldehyde | cytosol | - | EL076_RS07105 or HMPREF9425_RS02750 | -
formaldehyde:NAD+ oxidoreductase (mycothiol-formylating) | formaldehyde + Mycothiol + NAD+ <=> H+ + NADH + S-Formylmycothiol | cytosol | - | HMPREF9425_RS03525 or WP_003096845.1 | -
5-deoxy-5-fluorocytidine aminohydrolase | 5-Deoxy-5-fluorocytidine + H2O + H+ <=> 5-Deoxy-5-fluorouridine + Ammonium | cytosol | - | HMPREF9425_RS06285 | -
5-fluorouridine monophosphate:diphosphate phospho-alpha-D-ribosyl-transferase | 5-Fluorouracil + H+ + 5-Phospho-alpha-D-ribose 1-diphosphate <=> 5-Fluorouridine monophosphate + Diphosphate | cytosol | - | HMPREF9425_RS08485 or WP_003098250.1 | -
Trichloroethanol:NAD+ Oxidoreductase | Chloral Hydrate + H+ + NADH => Trichloroethanol + H2O + NAD+ | cytosol | 1.1.1.1 | HMPREF9425_RS05295 or HMPREF9425_RS00600 | -
4-Hydroxymethylsalicylaldehyde: NAD+ Oxidoreductase | 2-Hydroxy-4-hydroxymethyl-benzaldehyde + H2O + NAD+ <=> 4-Hydroxymethylsalicylate + 2 H+ + NADH | cytosol | - | HMPREF9425_RS03525 or WP_003096845.1 | -
1-Hydroxy-2-naphthaldehyde: NAD+ Oxidoreductase | 1-Hydroxy-2-naphthaldehyde + H2O + NAD+ <=> 1-Hydroxy-2-naphthoate + 2 H+ + NADH | cytosol | - | WP_003096845.1 or HMPREF9425_RS03525 | -
4-hydroxy-5-phenyltetrahydro-1,3-oxazin-2-one:NAD+ oxidoreductase | 4-Hydroxy-5-phenyltetrahydro-1,3-oxazin-2-one + NAD+ <=> 5-Phenyl-1,3-oxazinane-2,4-dione + H+ + NADH | cytosol | - | HMPREF9425_RS05295 or HMPREF9425_RS00600 | -
ATP:5-methyldeoxycytidine-5-phosphate phosphotransferase | ATP + Deoxy-5-methylcytidylate <=> 5-Methyldeoxycytidine diphosphate + ADP | cytosol | - | WP_003095632.1 | -
3-Methylsalicylaldehyde: NAD+ Oxidoreductase | H2O + 2-Hydroxy-3-methylbenzaldehyde + NAD+ <=> 3-Methylsalicylate + 2 H+ + NADH | cytosol | - | WP_003096845.1 or HMPREF9425_RS03525 | -
1-Naphthaldehyde: NAD+ Oxidoreductase | 1-Naphthaldehyde + H2O + NAD+ <=> alpha-Naphthoic acid + 2 H+ + NADH | cytosol | - | HMPREF9425_RS03525 or WP_003096845.1 | -
2-Naphthaldehyde: NAD+ Oxidoreductase | 2-Naphthaldehyde + H2O + NAD+ <=> beta-Naphthoic acid + 2 H+ + NADH | cytosol | - | WP_003096845.1 or HMPREF9425_RS03525 | -
2-phenyl-1,3-propanediol monocarbamate:NAD+ oxidoreductase | 2-Phenyl-1,3-propanediol monocarbamate + NAD+ <=> 3-Carbamoyl-2-phenylpropionaldehyde + H+ + NADH | cytosol | - | HMPREF9425_RS00600 or HMPREF9425_RS05295 | -
trans-3-Chloro-2-propene-1-ol:NAD+ oxidoreductase | NAD+ + trans-3-Chloro-2-propene-1-ol <=> H+ + NADH + trans-3-Chloroallyl aldehyde | cytosol | - | HMPREF9425_RS05295 or HMPREF9425_RS00600 | -
6-thioinosine 5-monophosphate:NAD+ oxidoreductase | 6-Thioinosine 5-monophosphate + H2O + NAD+ <=> 6-Thioxanthine 5-monophosphate + H+ + NADH | cytosol | - | WP_003095739.1 | -
ATP:viomycin O-phosphotransferase | ATP + Viomycin <=> ADP + H+ + O-Phosphoviomycin | cytosol | - | WP_003093200.1 or HMPREF9425_RS06255 | -

Genes: HMPREF9425_RS00600, HMPREF9425_RS05295, WP_003096845.1, HMPREF9425_RS03525, HMPREF9425_RS01260, EL076_RS07105, HMPREF9425_RS02750, HMPREF9425_RS06285, HMPREF9425_RS08485, WP_003098250.1, WP_003095632.1, WP_003095739.1, WP_003093200.1, HMPREF9425_RS06255